Organism: Flavobacterium weaverense. Proteins placed by automatic annotation (unreviewed entries).

Member: 3-hydroxyacyl-CoA dehydrogenase (EC 1.1.1.35). Genes: BC961_0722 (A0A3L9ZZP6)
  a (3S)-3-hydroxyacyl-CoA + NAD(+) = a 3-oxoacyl-CoA + NADH + H(+) [RHEA:22432]

Pathway: fatty acid beta-oxidation (lipid metabolism) in Flavobacterium weaverense.
